Protein modification > glycosylation > N-linked glycosylation > dolichol-phosphate-linked oligosaccharide precursor assembly
Trifolium pratense, MapMan bin assignment (PLAZA 5.0)

Identifier: 18.1.1.4
Parent bin: Protein modification > glycosylation > N-linked glycosylation
Child terms with annotated genes: Protein modification > glycosylation > N-linked glycosylation > dolichol-phosphate-linked oligosaccharide precursor assembly > UDP-N-acetylglucosamine-phosphate transferase (ALG7) (3); Protein modification > glycosylation > N-linked glycosylation > dolichol-phosphate-linked oligosaccharide precursor assembly > alpha-1,3-glucosyltransferase (ALG8) (1); Protein modification > glycosylation > N-linked glycosylation > dolichol-phosphate-linked oligosaccharide precursor assembly > alpha-1,2 glucosyltransferase (ALG10) (1); Protein modification > glycosylation > N-linked glycosylation > dolichol-phosphate-linked oligosaccharide precursor assembly > flippase (RFT1) (1); Protein modification > glycosylation > N-linked glycosylation > dolichol-phosphate-linked oligosaccharide precursor assembly > ALG13-ALG14 UDP-N-acetylglucosamine transferase heterodimer (5); Protein modification > glycosylation > N-linked glycosylation > dolichol-phosphate-linked oligosaccharide precursor assembly > beta-1,4-mannosyl-transferase (ALG1) (1); Protein modification > glycosylation > N-linked glycosylation > dolichol-phosphate-linked oligosaccharide precursor assembly > alpha-1,3/1,6-mannosyltransferase (ALG2) (1); Protein modification > glycosylation > N-linked glycosylation > dolichol-phosphate-linked oligosaccharide precursor assembly > alpha-1,2-mannosyltransferase (ALG11) (1); Protein modification > glycosylation > N-linked glycosylation > dolichol-phosphate-linked oligosaccharide precursor assembly > alpha-1,6 mannosyltransferase (ALG12) (1); Protein modification > glycosylation > N-linked glycosylation > dolichol-phosphate-linked oligosaccharide precursor assembly > alpha-1,3-mannosyltransferase (ALG3) (1); Protein modification > glycosylation > N-linked glycosylation > dolichol-phosphate-linked oligosaccharide precursor assembly > alpha-1,2-mannosyltransferase (ALG9) (1); Protein modification > glycosylation > N-linked glycosylation > dolichol-phosphate-linked oligosaccharide precursor assembly > alpha-1,3-glucosyltransferase (ALG6) (1)

Protein modification > glycosylation > N-linked glycosylation > dolichol-phosphate-linked oligosaccharide precursor assembly > UDP-N-acetylglucosamine-phosphate transferase (ALG7) (3):
- TPR.G19664
- TPR.G11551
- TPR.G2316

Protein modification > glycosylation > N-linked glycosylation > dolichol-phosphate-linked oligosaccharide precursor assembly > alpha-1,3-glucosyltransferase (ALG8) (1):
- TPR.G9570

Protein modification > glycosylation > N-linked glycosylation > dolichol-phosphate-linked oligosaccharide precursor assembly > alpha-1,2 glucosyltransferase (ALG10) (1):
- TPR.G23290

Protein modification > glycosylation > N-linked glycosylation > dolichol-phosphate-linked oligosaccharide precursor assembly > flippase (RFT1) (1):
TPR.G3665

Protein modification > glycosylation > N-linked glycosylation > dolichol-phosphate-linked oligosaccharide precursor assembly > ALG13-ALG14 UDP-N-acetylglucosamine transferase heterodimer (5):
TPR.G30972, TPR.G37137, TPR.G8082, TPR.G33525, TPR.G33563

Protein modification > glycosylation > N-linked glycosylation > dolichol-phosphate-linked oligosaccharide precursor assembly > beta-1,4-mannosyl-transferase (ALG1) (1):
- TPR.G9754

Protein modification > glycosylation > N-linked glycosylation > dolichol-phosphate-linked oligosaccharide precursor assembly > alpha-1,3/1,6-mannosyltransferase (ALG2) (1):
TPR.G5502

Protein modification > glycosylation > N-linked glycosylation > dolichol-phosphate-linked oligosaccharide precursor assembly > alpha-1,2-mannosyltransferase (ALG11) (1):
- TPR.G15355

Protein modification > glycosylation > N-linked glycosylation > dolichol-phosphate-linked oligosaccharide precursor assembly > alpha-1,6 mannosyltransferase (ALG12) (1):
TPR.G32127

Protein modification > glycosylation > N-linked glycosylation > dolichol-phosphate-linked oligosaccharide precursor assembly > alpha-1,3-mannosyltransferase (ALG3) (1):
TPR.G9626

Protein modification > glycosylation > N-linked glycosylation > dolichol-phosphate-linked oligosaccharide precursor assembly > alpha-1,2-mannosyltransferase (ALG9) (1):
TPR.G19385

Protein modification > glycosylation > N-linked glycosylation > dolichol-phosphate-linked oligosaccharide precursor assembly > alpha-1,3-glucosyltransferase (ALG6) (1):
TPR.G32458
